Cell wall organisation > pectin > homogalacturonan
Arabidopsis thaliana, MapMan bin assignment (MapMan store resource 532)

Identifier: 21.3.1
Parent bin: Cell wall organisation > pectin
Child terms with annotated genes: Cell wall organisation > pectin > homogalacturonan > biosynthesis (5); Cell wall organisation > pectin > homogalacturonan > modification and degradation (92)

Cell wall organisation > pectin > homogalacturonan > biosynthesis (5):
QUA3 GAUT7 CGR3 AT3G49720 GAUT1

Cell wall organisation > pectin > homogalacturonan > modification and degradation (92):
- AT1G02810 (Plant invertase/pectin methylesterase inhibitor superfamily)
- AT1G05310 (Pectin lyase-like superfamily protein)
- AT1G11370 (Pectin lyase-like superfamily protein)
- AT1G11590 (Plant invertase/pectin methylesterase inhibitor superfamily)
- AT1G14890 (Plant invertase/pectin methylesterase inhibitor superfamily protein)
- AT1G23200 (Plant invertase/pectin methylesterase inhibitor superfamily)
- AT1G23205 (Plant invertase/pectin methylesterase inhibitor superfamily protein)
- AT1G62760 (Plant invertase/pectin methylesterase inhibitor superfamily protein)
- AT1G62770 (Plant invertase/pectin methylesterase inhibitor superfamily protein)
- AT1G70720 (Plant invertase/pectin methylesterase inhibitor superfamily protein)
- AT2G01610 (Plant invertase/pectin methylesterase inhibitor superfamily protein)
- AT2G19150 (Pectin lyase-like superfamily protein)
- AT2G26440 (Plant invertase/pectin methylesterase inhibitor superfamily)
- AT2G26450 (Plant invertase/pectin methylesterase inhibitor superfamily)
- AT2G36700 (Pectin lyase-like superfamily protein)
- AT2G36710 (Pectin lyase-like superfamily protein)
- AT2G45220 (Plant invertase/pectin methylesterase inhibitor superfamily)
- AT2G47280 (Pectin lyase-like superfamily protein)
- AT2G47550 (Plant invertase/pectin methylesterase inhibitor superfamily)
- AT2G47670 (Plant invertase/pectin methylesterase inhibitor superfamily protein)
- AT3G05610 (Plant invertase/pectin methylesterase inhibitor superfamily)
- AT3G05620 (Plant invertase/pectin methylesterase inhibitor superfamily)
- AT3G06830 (Plant invertase/pectin methylesterase inhibitor superfamily)
- AT3G10720 (Plant invertase/pectin methylesterase inhibitor superfamily)
- AT3G17060 (Pectin lyase-like superfamily protein)
- AT3G17130 (Plant invertase/pectin methylesterase inhibitor superfamily protein)
- AT3G24130 (Pectin lyase-like superfamily protein)
- AT3G27980 (Plant invertase/pectin methylesterase inhibitor superfamily)
- AT3G36659 (Plant invertase/pectin methylesterase inhibitor superfamily protein)
- AT3G43270 (Plant invertase/pectin methylesterase inhibitor superfamily)
- AT3G47380 (Plant invertase/pectin methylesterase inhibitor superfamily protein)
- AT3G47400 (Plant invertase/pectin methylesterase inhibitor superfamily)
- AT3G49220 (Plant invertase/pectin methylesterase inhibitor superfamily)
- AT3G60730 (Plant invertase/pectin methylesterase inhibitor superfamily)
- AT3G62820 (Plant invertase/pectin methylesterase inhibitor superfamily protein)
- AT4G02300 (Plant invertase/pectin methylesterase inhibitor superfamily)
- AT4G02320 (Plant invertase/pectin methylesterase inhibitor superfamily)
- AT4G03930 (Plant invertase/pectin methylesterase inhibitor superfamily)
- AT4G15980 (Plant invertase/pectin methylesterase inhibitor superfamily)
- AT4G25250 (Plant invertase/pectin methylesterase inhibitor superfamily protein)
- AT4G25260 (Plant invertase/pectin methylesterase inhibitor superfamily protein)
- AT4G33230 (Plant invertase/pectin methylesterase inhibitor superfamily)
- AT5G04960 (Plant invertase/pectin methylesterase inhibitor superfamily)
- AT5G04970 (Plant invertase/pectin methylesterase inhibitor superfamily)
- AT5G07410 (Pectin lyase-like superfamily protein)
- AT5G07420 (Pectin lyase-like superfamily protein)
- AT5G07430 (Pectin lyase-like superfamily protein)
- AT5G09760 (Plant invertase/pectin methylesterase inhibitor superfamily)
- AT5G18990 (Pectin lyase-like superfamily protein)
- AT5G19730 (Pectin lyase-like superfamily protein)
- AT5G20740 (Plant invertase/pectin methylesterase inhibitor superfamily protein)
- AT5G20860 (Plant invertase/pectin methylesterase inhibitor superfamily)
- AT5G26810 (Pectin lyase-like superfamily protein)
- AT5G27870 (Plant invertase/pectin methylesterase inhibitor superfamily)
- AT5G38610 (Plant invertase/pectin methylesterase inhibitor superfamily protein)
- AT5G46930 (Plant invertase/pectin methylesterase inhibitor superfamily protein)
- AT5G46940 (Plant invertase/pectin methylesterase inhibitor superfamily protein)
- AT5G46950 (Plant invertase/pectin methylesterase inhibitor superfamily protein)
- AT5G46960 (Plant invertase/pectin methylesterase inhibitor superfamily protein)
- AT5G46970 (Plant invertase/pectin methylesterase inhibitor superfamily protein)
- AT5G49180 (Plant invertase/pectin methylesterase inhibitor superfamily)
- AT5G51490 (Plant invertase/pectin methylesterase inhibitor superfamily)
- AT5G51500 (Plant invertase/pectin methylesterase inhibitor superfamily)
- AT5G51520 (Plant invertase/pectin methylesterase inhibitor superfamily protein)
- AT5G61680 (Pectin lyase-like superfamily protein)
- AT5G62350 (Plant invertase/pectin methylesterase inhibitor superfamily protein)
- AT5G62360 (Plant invertase/pectin methylesterase inhibitor superfamily protein)
- AT5G64640 (Plant invertase/pectin methylesterase inhibitor superfamily)
- ATPMEPCRB (Plant invertase/pectin methylesterase inhibitor superfamily)
- ATPMEPCRC (pectinesterase family protein)
- ATPMEPCRD (Plant invertase/pectin methylesterase inhibitor superfamily)
- PE11 (pectinesterase 11)
- PME1
- PME2 (pectin methylesterase 2)
- PME3 (pectin methylesterase 3)
- PME31 (pectin methylesterase 31)
- PME38 (pectin methylesterase 38)
- PME44 (pectin methylesterase 44)
- PME5 (Pectin lyase-like superfamily protein)
- PME61 (pectin methylesterase 61)
- PME7 (pectin methylesterase 7)
- PMEI1 (pectin methylesterase inhibitor 1)
- PMEI2 (pectin methylesterase inhibitor 2)
- PMEPCRA (methylesterase PCR A)
- PMEPCRF (pectin methylesterase PCR fragment F)
- PPME1 (Pectin lyase-like superfamily protein)
- QRT1 (Pectin lyase-like superfamily protein)
- RHS12 (root hair specific 12)
- UNE11 (Plant invertase/pectin methylesterase inhibitor superfamily protein)
- VGD1 (Plant invertase/pectin methylesterase inhibitor superfamily)
- VGDH1 (Plant invertase/pectin methylesterase inhibitor superfamily)
- VGDH2 (VANGUARD-like protein)
